Hormone signaling, transport, and metabolism

Organism: Physcomitrella patens
Source: Plant Reactome R-PPA-2744341

Inferred computationally, by protein orthology, from the curated rice pathway; names of forms and residue numbers follow that pathway's proteins.

Part of: Metabolism and regulation
Sub-pathways:
- Strigolactone biosynthesis (followed by: Strigolactone signaling)
- Strigolactone signaling
- IAA biosynthesis I
- Brassinosteroid biosynthesis II
- Cytokinins-O-glucoside biosynthesis
- Jasmonic acid biosynthesis
- Jasmonic acid signaling
- Gibberellin biosynthesis I (non C-3, non C-13 hydroxylation)
- Gibberellin biosynthesis II (early C-3 hydroxylation)
- Gibberellin biosynthesis III (early C-13 hydroxylation)
- ABA biosynthesis and mediated signaling
- Abscisic acid homeostasis
- Ethylene biosynthesis and signaling
- Brassinosteroid signaling
- Gibberellin signaling
- Salicylic acid signaling
- Auxin signalling
- Auxin transport

Genes (sub-pathways included) (166): LOC112272626, LOC112272659, LOC112272707, LOC112272778, LOC112272885, LOC112273073, LOC112273127, LOC112273373, LOC112273435, LOC112273659, LOC112273665, LOC112273842, LOC112274010, LOC112274216, LOC112274371, LOC112274379, LOC112274445, LOC112274464, LOC112274766, LOC112274782, LOC112274949, LOC112275026, LOC112275080, LOC112275161, LOC112275184, LOC112275529, LOC112275765, LOC112275867, LOC112275878, LOC112275914, LOC112276030, LOC112276086, LOC112276099, LOC112276124, LOC112276308, LOC112277042, LOC112277123, LOC112277143, LOC112277182, LOC112277308, LOC112277397, LOC112277457, LOC112277461, LOC112277545, LOC112277736, LOC112278111, LOC112278385, LOC112278804, LOC112279094, LOC112279254, LOC112279271, LOC112279274, LOC112279431, LOC112279805, LOC112279918, LOC112279920, LOC112279936, LOC112280194, LOC112280196, LOC112280335, LOC112280457, LOC112280560, LOC112280616, LOC112280792, LOC112280879, LOC112280920, LOC112281128, LOC112281327, LOC112281468, LOC112281469, LOC112281945, LOC112281962, LOC112282409, LOC112282413, LOC112282596, LOC112282630, LOC112282668, LOC112282929, LOC112282945, LOC112283119, LOC112283153, LOC112283396, LOC112283566, LOC112283749, LOC112283790, LOC112283904, LOC112283943, LOC112284037, LOC112284218, LOC112284288, LOC112284963, LOC112285090, LOC112285117, LOC112285282, LOC112285305, LOC112285862, LOC112285908, LOC112286030, LOC112286556, LOC112286580, LOC112286832, LOC112287470, LOC112287491, LOC112287577, LOC112287603, LOC112287721, LOC112287761, LOC112288072, LOC112288133, LOC112288313, LOC112288376, LOC112288803, LOC112288840, LOC112289126, LOC112289166, LOC112289189, LOC112289707, LOC112289962, LOC112290221, LOC112290665, LOC112290701, LOC112290844, LOC112291224, LOC112291434, LOC112291481, LOC112291877, LOC112291999, LOC112292057, LOC112292270, LOC112292372, LOC112292390, LOC112292828, LOC112293041, LOC112293095, LOC112293200, LOC112293331, LOC112293489, LOC112293686, LOC112293808, LOC112293901, LOC112294030, LOC112294195, LOC112294406, LOC112294602, LOC112294790, LOC112294840, LOC112294931, LOC112295190, LOC112295582, LOC112295808, LOC112295956, Pp3c12_11200, Pp3c1_18520, Pp3c22_12780, Pp3c24_15590, Pp3c27_2450, Pp3c27_7510, Pp3c3_12170, Pp3c3_18720, Pp3c4_10250, Pp3c5_17830, Pp3c5_19240, Pp3c5_630, Pp3c6_10870, Pp3c7_11130, Pp3c9_19600